XMP biosynthesis via de novo pathway in Methanoculleus marisnigri JR1

Class: Purine metabolism. Proteins placed by automatic annotation (unreviewed entries).

Sub-pathway: XMP from IMP
Step 1 of 1: IMP dehydrogenase (EC 1.1.1.205). Genes: guaB (Memar_1568, A3CVU7)
  IMP + NAD(+) + H2O = XMP + NADH + H(+) [RHEA:11708]
